Urea cycle in Pacificitalea manganoxidans

Class: Nitrogen metabolism. Proteins placed by automatic annotation (unreviewed entries).

Sub-pathway: L-ornithine and urea from L-arginine
Step 1 of 1: arginase (EC 3.5.3.1). Genes: CBW24_15770 (A0A291M4D6)
  L-arginine + H2O = urea + L-ornithine [RHEA:20569]
